Clusters of the STRING functional association network
Organism: Prunus persica
Each line gives the genes, then the name.

PRUPE_5G157200, PRUPE_4G280000, PRUPE_3G237200, PRUPE_2G221200, PRUPE_1G027200, NCS6, PRUPE_8G253400, PRUPE_7G060900, PRUPE_6G206700, PRUPE_5G157100, PRUPE_1G076500, PRUPE_3G142900, PRUPE_2G231100, PRUPE_1G317200, PRUPE_1G285000 -> Elongator holoenzyme complex, and Protein urmylation
PRUPE_8G107500, PRUPE_5G000400, PRUPE_8G270900, PRUPE_6G219300, PRUPE_5G132000, PRUPE_4G061900, PRUPE_6G047800, PRUPE_4G267600, PRUPE_5G177800, PRUPE_5G234600, PRUPE_1G258800, PRUPE_1G323600 -> PADRE domain
PRUPE_5G000400, PRUPE_8G270900, PRUPE_5G132000, PRUPE_5G177800, PRUPE_5G234600, PRUPE_1G258800 -> PADRE domain
PRUPE_2G221200, PRUPE_6G206700, PRUPE_5G157100, PRUPE_1G076500, PRUPE_2G231100, PRUPE_1G317200 -> Elongator holoenzyme complex
PRUPE_8G138400, PRUPE_8G138900, PRUPE_8G126400, PRUPE_8G216200, PRUPE_7G012300, PRUPE_7G042100, PRUPE_7G048500, PRUPE_7G133400, PRUPE_7G168200, PRUPE_6G010600, PRUPE_6G184100, PRUPE_6G208700, PRUPE_5G048000, PRUPE_5G080800, PRUPE_4G075600, PRUPE_4G075800, PRUPE_4G028000, PRUPE_4G217100, PRUPE_3G114400, PRUPE_3G188300, PRUPE_3G215400, PRUPE_3G197200, PRUPE_3G297800, PRUPE_2G000400, PRUPE_2G072800, PRUPE_2G181900, PRUPE_2G222400, PRUPE_1G365700, PRUPE_1G470700, PRUPE_1G525800, PRUPE_8G067000, PRUPE_8G015900, PRUPE_8G124400, PRUPE_6G085800, PRUPE_7G237500, PRUPE_7G083000, PRUPE_6G227300, PRUPE_7G083100, PRUPE_6G314800, PRUPE_4G028100, PRUPE_4G018200, PRUPE_6G351500, PRUPE_4G075700, PRUPE_3G176300, PRUPE_4G179200, PRUPE_4G018400, PRUPE_4G238800, PRUPE_2G115100, PRUPE_1G260200, PRUPE_1G426600, PRUPE_2G063500, PRUPE_1G094400, PRUPE_1G399200, PRUPE_1G365600, PRUPE_1G562200, PRUPE_2G243900, PRUPE_1G500000, PRUPE_1G055700, PRUPE_1G525600, PRUPE_1G381000 -> Mixed, incl. Purine permease, plant, and Gibberellin regulated protein
PRUPE_8G138400, PRUPE_8G138900, PRUPE_8G126400, PRUPE_7G012300, PRUPE_7G042100, PRUPE_7G133400, PRUPE_7G168200, PRUPE_6G010600, PRUPE_6G184100, PRUPE_6G208700, PRUPE_5G080800, PRUPE_4G075600, PRUPE_4G075800, PRUPE_4G028000, PRUPE_4G217100, PRUPE_3G114400, PRUPE_3G188300, PRUPE_3G215400, PRUPE_3G197200, PRUPE_3G297800, PRUPE_2G000400, PRUPE_2G181900, PRUPE_2G222400, PRUPE_1G365700, PRUPE_1G525800, PRUPE_8G067000, PRUPE_8G015900, PRUPE_8G124400, PRUPE_6G085800, PRUPE_7G237500, PRUPE_7G083000, PRUPE_6G227300, PRUPE_7G083100, PRUPE_6G314800, PRUPE_4G028100, PRUPE_4G018200, PRUPE_6G351500, PRUPE_4G075700, PRUPE_3G176300, PRUPE_4G018400, PRUPE_4G238800, PRUPE_2G115100, PRUPE_1G260200, PRUPE_1G426600, PRUPE_2G063500, PRUPE_1G094400, PRUPE_1G399200, PRUPE_1G365600, PRUPE_1G562200, PRUPE_2G243900, PRUPE_1G500000, PRUPE_1G055700, PRUPE_1G525600, PRUPE_1G381000 -> Mostly uncharacterized, incl. Purine permease, plant, and Petal formation-expressed
PRUPE_8G138400, PRUPE_8G138900, PRUPE_8G126400, PRUPE_7G012300, PRUPE_7G042100, PRUPE_7G168200, PRUPE_6G010600, PRUPE_6G208700, PRUPE_5G080800, PRUPE_4G075600, PRUPE_4G075800, PRUPE_4G028000, PRUPE_3G114400, PRUPE_3G188300, PRUPE_3G215400, PRUPE_3G197200, PRUPE_3G297800, PRUPE_2G000400, PRUPE_2G181900, PRUPE_2G222400, PRUPE_1G365700, PRUPE_1G525800, PRUPE_8G067000, PRUPE_8G015900, PRUPE_8G124400, PRUPE_6G085800, PRUPE_7G237500, PRUPE_7G083000, PRUPE_6G227300, PRUPE_7G083100, PRUPE_6G314800, PRUPE_4G028100, PRUPE_4G018200, PRUPE_6G351500, PRUPE_4G075700, PRUPE_3G176300, PRUPE_4G018400, PRUPE_4G238800, PRUPE_2G115100, PRUPE_1G426600, PRUPE_2G063500, PRUPE_1G094400, PRUPE_1G399200, PRUPE_1G365600, PRUPE_1G562200, PRUPE_2G243900, PRUPE_1G500000, PRUPE_1G055700, PRUPE_1G381000 -> Mostly uncharacterized, incl. Purine permease, plant, and Protein of unknown function DUF620
PRUPE_8G138400, PRUPE_8G138900, PRUPE_8G126400, PRUPE_7G012300, PRUPE_7G042100, PRUPE_7G168200, PRUPE_6G010600, PRUPE_6G208700, PRUPE_4G075600, PRUPE_4G075800, PRUPE_4G028000, PRUPE_3G114400, PRUPE_3G188300, PRUPE_3G297800, PRUPE_2G000400, PRUPE_2G222400, PRUPE_1G365700, PRUPE_1G525800, PRUPE_8G067000, PRUPE_8G015900, PRUPE_8G124400, PRUPE_6G085800, PRUPE_7G237500, PRUPE_6G227300, PRUPE_7G083100, PRUPE_6G314800, PRUPE_4G028100, PRUPE_4G018200, PRUPE_6G351500, PRUPE_4G018400, PRUPE_2G115100, PRUPE_1G426600, PRUPE_2G063500, PRUPE_1G094400, PRUPE_1G399200, PRUPE_1G365600, PRUPE_1G562200, PRUPE_2G243900 -> Mostly uncharacterized, incl. Purine permease, plant, and Petal formation-expressed
PRUPE_8G138400, PRUPE_8G138900, PRUPE_8G126400, PRUPE_7G012300, PRUPE_7G168200, PRUPE_6G010600, PRUPE_6G208700, PRUPE_4G075600, PRUPE_4G075800, PRUPE_4G028000, PRUPE_3G114400, PRUPE_3G297800, PRUPE_2G000400, PRUPE_2G222400, PRUPE_1G365700, PRUPE_8G067000, PRUPE_8G015900, PRUPE_8G124400, PRUPE_6G085800, PRUPE_7G237500, PRUPE_6G227300, PRUPE_6G314800, PRUPE_4G028100, PRUPE_6G351500, PRUPE_4G018400, PRUPE_2G115100, PRUPE_1G426600, PRUPE_2G063500, PRUPE_1G399200, PRUPE_1G365600, PRUPE_2G243900 -> Mixed, incl. Gibberellin regulated protein, and Protein of unknown function DUF620
PRUPE_8G138400, PRUPE_8G138900, PRUPE_8G126400, PRUPE_7G012300, PRUPE_6G010600, PRUPE_6G208700, PRUPE_4G075800, PRUPE_3G114400, PRUPE_3G297800, PRUPE_2G000400, PRUPE_2G222400, PRUPE_1G365700, PRUPE_8G067000, PRUPE_8G015900, PRUPE_8G124400, PRUPE_6G085800, PRUPE_6G227300, PRUPE_6G351500, PRUPE_2G115100, PRUPE_1G426600, PRUPE_2G063500, PRUPE_1G365600, PRUPE_2G243900 -> Mixed, incl. Protein of unknown function DUF620, and Gibberellin regulated protein
PRUPE_8G138400, PRUPE_8G138900, PRUPE_8G126400, PRUPE_7G012300, PRUPE_6G010600, PRUPE_6G208700, PRUPE_4G075800, PRUPE_3G114400, PRUPE_3G297800, PRUPE_2G000400, PRUPE_2G222400, PRUPE_1G365700, PRUPE_8G067000, PRUPE_8G015900, PRUPE_1G426600, PRUPE_2G063500, PRUPE_1G365600 -> Mixed, incl. Gibberellin regulated protein, and Protein of unknown function DUF620
PRUPE_8G138400, PRUPE_8G138900, PRUPE_7G012300, PRUPE_6G010600, PRUPE_6G208700, PRUPE_4G075800, PRUPE_3G114400, PRUPE_3G297800, PRUPE_2G000400, PRUPE_2G222400, PRUPE_1G365700, PRUPE_2G063500 -> Mixed, incl. Gibberellin regulated protein, and Biosynthesis of DHA-derived SPMs
PRUPE_8G138900, PRUPE_7G012300, PRUPE_6G010600, PRUPE_6G208700, PRUPE_2G000400 -> Mixed, incl. Synthesis of Lipoxins (LX), and Protein of unknown function DUF620
PRUPE_8G126400, PRUPE_8G067000, PRUPE_8G015900, PRUPE_1G426600, PRUPE_1G365600 -> Mixed, incl. Protein of unknown function DUF1685, and Protein of unknown function DUF620
PRUPE_8G124400, PRUPE_6G085800, PRUPE_6G227300, PRUPE_6G351500, PRUPE_2G115100, PRUPE_2G243900 -> Mixed, incl. Regulation of histone exchange, and Petal formation-expressed
PRUPE_7G168200, PRUPE_4G075600, PRUPE_7G237500, PRUPE_4G028100, PRUPE_1G399200 -> Mixed, incl. Protein glutamine dumper, and Purine permease, plant
PRUPE_7G042100, PRUPE_3G188300, PRUPE_1G525800, PRUPE_1G094400, PRUPE_1G562200 -> Mixed, incl. Protein glutamine dumper, and Purine permease, plant
PRUPE_3G215400, PRUPE_3G197200, PRUPE_3G176300, PRUPE_1G500000, PRUPE_1G055700 -> Mixed, incl. Glycosaminoglycan binding, and Bap31/Bap29 transmembrane region
PRUPE_7G133400, PRUPE_6G184100, PRUPE_4G217100, PRUPE_1G260200, PRUPE_1G525600 -> Mixed, incl. Petal formation-expressed, and Protein of unknown function DUF1685
PRUPE_5G231000, PRUPE_4G160500, PRUPE_6G118800, PRUPE_4G231700, PRUPE_1G331900, PRUPE_1G125800 -> Mixed, incl. At4g28100-like, and Uncharacterized protein At4g22758-like
PRUPE_3G237200, PRUPE_1G027200, NCS6, PRUPE_8G253400, PRUPE_7G060900 -> Protein urmylation, and Preribosome, small subunit precursor
PRUPE_3G273400, PRUPE_2G160200, PRUPE_8G029800, PRUPE_6G095000, PRUPE_5G151000 -> Mixed, incl. Sel1 repeat, and Malic enzyme activity
PRUPE_4G120900, PRUPE_1G335000, PRUPE_4G270100, PRUPE_3G078300, PRUPE_5G178400 -> Mixed, incl. Proximal/distal pattern formation, and Purine permease, plant
PRUPE_7G111800, PRUPE_4G028400, PRUPE_1G008600, PRUPE_1G442900, PRUPE_6G315400, PRUPE_7G030200, PRUPE_3G245400, PRUPE_3G245300, PRUPE_1G484100, PRUPE_1G217400 -> Mixed, incl. Protein glutamine dumper, and Tapetum determinant 1
PRUPE_7G111800, PRUPE_4G028400, PRUPE_6G315400, PRUPE_3G245400, PRUPE_1G217400 -> Mixed, incl. Protein glutamine dumper, and Protein of unknown function DUF3511
PRUPE_3G064500, PRUPE_3G290500, PRUPE_7G130000, PRUPE_7G225800, PRUPE_5G080700 -> Mixed, incl. Focadhesin/RST1, and Uncharacterized protein At4g22758-like
PRUPE_7G085100, PRUPE_7G256400, PRUPE_6G316900, PRUPE_3G162600, PRUPE_1G118000, PRUPE_3G267600, PRUPE_4G009100, PRUPE_1G568000, PRUPE_1G097600, PRUPE_1G577200 -> Mixed, incl. Uncharacterized protein At4g22758-like, and Transmembrane protein DDB_G0292058-like
PRUPE_8G113200, PRUPE_6G350500, PRUPE_5G171000, PRUPE_4G138900, PRUPE_7G092600, PRUPE_8G112600, PRUPE_1G080200, PRUPE_4G141700, PRUPE_1G367100, PRUPE_1G561000 -> Synthesis of diphthamide-EEF2
PRUPE_3G162600, PRUPE_1G118000, PRUPE_4G009100, PRUPE_1G568000, PRUPE_1G097600 -> Mixed, incl. Uncharacterized protein At4g22758-like, and Transcription factor IBH1-like, bHLH domain
PRUPE_8G116800, PRUPE_8G122300, PRUPE_8G168800, PRUPE_6G085900, PRUPE_5G015700, PRUPE_5G208600, PRUPE_5G237700, PRUPE_2G114800, PRUPE_2G320700, PRUPE_1G516900, PRUPE_1G570700, PRUPE_7G257200, PRUPE_6G277800, PRUPE_5G221300, PRUPE_2G203200, PRUPE_1G222300, PRUPE_1G264000 -> Mixed, incl. Protein kinase C-activating G protein-coupled receptor signaling pathway, and Endonuclease/Exonuclease/phosphatase family
PRUPE_8G116800, PRUPE_8G122300, PRUPE_8G168800, PRUPE_6G085900, PRUPE_5G015700, PRUPE_5G208600, PRUPE_5G237700, PRUPE_2G114800, PRUPE_2G320700, PRUPE_1G570700, PRUPE_7G257200 -> Mixed, incl. Protein kinase inhibitor, and Protein kinase C-activating G protein-coupled receptor signaling pathway
PRUPE_8G116800, PRUPE_8G122300, PRUPE_5G208600, PRUPE_2G114800, PRUPE_1G570700 -> Mixed, incl. Protein kinase inhibitor, and Transcription factor RADIALIS-like
PRUPE_6G350500, PRUPE_4G138900, PRUPE_7G092600, PRUPE_1G080200, PRUPE_1G367100 -> Peptidyl-diphthamide metabolic process
PRUPE_8G168800, PRUPE_6G085900, PRUPE_5G015700, PRUPE_2G320700, PRUPE_7G257200 -> 11-S seed storage protein, plant, and Protein kinase C-activating G protein-coupled receptor signaling pathway
PRUPE_7G090600, PRUPE_3G205100, PRUPE_1G282500, PRUPE_7G259800, PRUPE_4G228400, PRUPE_2G147700 -> Mixed, incl. Glycerophospholipid catabolism, and Regulation of abscisic acid biosynthetic process
PRUPE_4G109000, PRUPE_3G087000, PRUPE_8G014400, PRUPE_3G086900, PRUPE_2G232700 -> Cell junction assembly, and LURP-one-related
PRUPE_8G072800, PRUPE_8G107200, PRUPE_8G082600, PRUPE_8G220800, PRUPE_7G111400, PRUPE_7G113900, PRUPE_6G035600, PRUPE_6G075700, PRUPE_6G121000, PRUPE_4G205400, PRUPE_3G000800, PRUPE_3G133200, PRUPE_2G003300, PRUPE_2G052300, PRUPE_1G340800, PRUPE_1G388100, PRUPE_1G475500, PRUPE_1G476700, PRUPE_1G561900, PRUPE_7G115700, PRUPE_7G004200, PRUPE_6G251200, PRUPE_7G111200, PRUPE_6G129400, PRUPE_6G285700, PRUPE_6G047200, PRUPE_5G241800, PRUPE_5G149600, PRUPE_7G113800, PRUPE_5G149500, PRUPE_6G357300, PRUPE_6G221000, PRUPE_5G103200, PRUPE_4G054500, PRUPE_3G127200, PRUPE_3G307700, PRUPE_3G307600, PRUPE_2G300400, PRUPE_2G301600, PRUPE_4G122500, PRUPE_2G195000, PRUPE_2G288600, PRUPE_2G084700, PRUPE_1G229500, PRUPE_3G025600, PRUPE_2G171300, PRUPE_1G216300, PRUPE_1G223900, PRUPE_1G223800, PRUPE_1G383600 -> Mostly uncharacterized, incl. Protein of unknown function DUF3339, and RAB6-interacting golgin
PRUPE_8G072800, PRUPE_8G107200, PRUPE_8G082600, PRUPE_7G111400, PRUPE_7G113900, PRUPE_6G035600, PRUPE_6G121000, PRUPE_4G205400, PRUPE_3G000800, PRUPE_3G133200, PRUPE_2G003300, PRUPE_2G052300, PRUPE_1G340800, PRUPE_1G388100, PRUPE_1G476700, PRUPE_1G561900, PRUPE_7G115700, PRUPE_7G004200, PRUPE_6G251200, PRUPE_7G111200, PRUPE_6G129400, PRUPE_6G285700, PRUPE_6G047200, PRUPE_5G241800, PRUPE_5G149600, PRUPE_7G113800, PRUPE_5G149500, PRUPE_6G357300, PRUPE_5G103200, PRUPE_4G054500, PRUPE_3G127200, PRUPE_3G307700, PRUPE_3G307600, PRUPE_2G300400, PRUPE_2G301600, PRUPE_4G122500, PRUPE_2G195000, PRUPE_2G288600, PRUPE_2G084700, PRUPE_1G229500, PRUPE_1G216300, PRUPE_1G223900, PRUPE_1G223800, PRUPE_1G383600 -> Mixed, incl. Protein of unknown function DUF3339, and RAB6-interacting golgin
PRUPE_8G072800, PRUPE_8G107200, PRUPE_8G082600, PRUPE_7G111400, PRUPE_7G113900, PRUPE_6G035600, PRUPE_6G121000, PRUPE_3G000800, PRUPE_3G133200, PRUPE_2G003300, PRUPE_2G052300, PRUPE_1G340800, PRUPE_1G388100, PRUPE_1G476700, PRUPE_1G561900, PRUPE_7G115700, PRUPE_7G111200, PRUPE_6G129400, PRUPE_6G285700, PRUPE_5G241800, PRUPE_5G149600, PRUPE_7G113800, PRUPE_5G149500, PRUPE_6G357300, PRUPE_5G103200, PRUPE_4G054500, PRUPE_3G127200, PRUPE_3G307700, PRUPE_3G307600, PRUPE_2G301600, PRUPE_4G122500, PRUPE_2G195000, PRUPE_2G288600, PRUPE_1G229500, PRUPE_1G216300, PRUPE_1G223900, PRUPE_1G223800, PRUPE_1G383600 -> Mixed, incl. Protein of unknown function DUF3339, and Transcription factor VOZ1/VOZ2
PRUPE_8G072800, PRUPE_8G082600, PRUPE_7G111400, PRUPE_7G113900, PRUPE_6G121000, PRUPE_3G000800, PRUPE_3G133200, PRUPE_2G052300, PRUPE_1G340800, PRUPE_1G388100, PRUPE_7G115700, PRUPE_7G111200, PRUPE_6G129400, PRUPE_5G241800, PRUPE_5G149600, PRUPE_7G113800, PRUPE_5G149500, PRUPE_6G357300, PRUPE_5G103200, PRUPE_3G127200, PRUPE_4G122500, PRUPE_2G195000, PRUPE_1G216300, PRUPE_1G223900, PRUPE_1G223800 -> Mixed, incl. Protein of unknown function DUF3339, and RAB6-interacting golgin
